# RNA biosynthesis > RNA polymerase I-dependent transcription > transcription initiation factor (BRP1)

Organism: Musa acuminata
Source: MapMan bin assignment (PLAZA 5.0)

Genes assigned to this bin (1):
- Ma05_g08350

Identifier: 15.2.2
Parent bin: RNA biosynthesis > RNA polymerase I-dependent transcription
